L-arginine biosynthesis in Paracoccidioides lutzii

Class: Amino-acid biosynthesis. Proteins placed by automatic annotation (unreviewed entries).

Sub-pathway: N(2)-acetyl-L-ornithine from L-glutamate
Step 1 of 4: amino-acid N-acetyltransferase (EC 2.3.1.1). Genes: PAAG_03705 (C1GYW1)
  L-glutamate + acetyl-CoA = N-acetyl-L-glutamate + CoA + H(+) [RHEA:24292]

Not placed at a step:
Other members. Genes: PAAG_04528 (C1H184), PAAG_06217 (C1H5M2), PAAG_07114 (C1H8M3), PAAG_12224 (A0A0A2UZW4)
